Complex: Predicted complex CYP4F12-CYP4F2-CYP4F8
Organism: Homo sapiens
Complex Portal accession: CPX-23634

Components:
1. CYP4F2 (Cytochrome P450 4F2, UniProt P78329)
2. CYP4F8 (Cytochrome P450 4F8, UniProt P98187)
3. CYP4F12 (Cytochrome P450 4F12, UniProt Q9HCS2)

hu.MAP: huMAP3_00270.1
Evidence: machine learning method evidence used in automatic assertion (ECO:0008004)